Pathway: Teichoic acid biosynthesis - Sphingomonas alpina
KEGG pathway spap00552
Organism: Sphingomonas alpina (Prokaryotes > Bacteria > Alphaproteobacteria > Sphingomonas)
Projected from a reference pathway through KEGG orthologs, so not all of it need apply to this organism.
Class: Metabolism > Glycan biosynthesis and metabolism

## Reactions
* di-trans,poly-cis-Undecaprenyl diphosphate => di-trans,poly-cis-Undecaprenyl phosphate. di-trans,poly-cis-Undecaprenyl diphosphate + H2O <=> di-trans,poly-cis-Undecaprenyl phosphate + Orthophosphate (R05627, EC 3.6.1.27). Catalysed by undecaprenyl-diphosphatase: H3Z74_23930.
